A KEGG organism pathway
Organism: Parabacteroides merdae (Prokaryotes > Bacteria > Bacteroidota > Parabacteroides)
The steps and any description are KEGG's general ones. This genome's genes are matched to them by orthology.

## Reaction sequence 1
(1) Propanoyl-CoA => (S)-Methylmalonyl-CoA. ATP + Propanoyl-CoA + HCO3- <=> ADP + Orthophosphate + (S)-Methylmalonyl-CoA (R01859, EC 6.4.1.3). Catalysed by propionyl-CoA carboxylase beta subunit: pccB_2 (INE87_02253).
(2) (S)-Methylmalonyl-CoA <=> (R)-Methylmalonyl-CoA. (R)-Methylmalonyl-CoA <=> (S)-Methylmalonyl-CoA (R02765, EC 5.1.99.1). Catalysed by methylmalonyl-CoA/ethylmalonyl-CoA epimerase: epi (INE87_01409).
(3) (R)-Methylmalonyl-CoA <=> Succinyl-CoA (R00833, EC 5.4.99.2). Catalysed by methylmalonyl-CoA mutase: mutB (INE87_01820), INE87_01821.

## Further reactions
  L-Leucine <=> 4-Methyl-2-oxopentanoate. L-Leucine + 2-Oxoglutarate <=> 4-Methyl-2-oxopentanoate + L-Glutamate (R01090, EC 2.6.1.42). Catalysed by branched-chain amino acid aminotransferase: ilvE (INE87_01041).
  4-Methyl-2-oxopentanoate + Thiamin diphosphate => 3-Methyl-1-hydroxybutyl-ThPP. 4-Methyl-2-oxopentanoate + Thiamin diphosphate <=> 3-Methyl-1-hydroxybutyl-ThPP + CO2 (R07601, EC 1.2.4.4). Catalysed by 2-oxoisovalerate dehydrogenase E1 component: INE87_00497.
  3-Methyl-1-hydroxybutyl-ThPP + Enzyme N6-(lipoyl)lysine <=> [Dihydrolipoyllysine-residue (2-methylpropanoyl)transferase] S-(3-methylbutanoyl)dihydrolipoyllysine + Thiamin diphosphate (R07602, EC 1.2.4.4). Catalysed by 2-oxoisovalerate dehydrogenase E1 component: INE87_00497.
  Enzyme N6-(dihydrolipoyl)lysine => Enzyme N6-(lipoyl)lysine. Enzyme N6-(dihydrolipoyl)lysine + NAD+ <=> Enzyme N6-(lipoyl)lysine + NADH + H+ (R07618, EC 1.8.1.4). Catalysed by dihydrolipoyl dehydrogenase: lpd (INE87_00500), INE87_02580.
  3-Methyl-2-oxobutanoic acid + Thiamin diphosphate => 2-Methyl-1-hydroxypropyl-ThPP. 3-Methyl-2-oxobutanoic acid + Thiamin diphosphate <=> 2-Methyl-1-hydroxypropyl-ThPP + CO2 (R07599, EC 1.2.4.4). Catalysed by 2-oxoisovalerate dehydrogenase E1 component: INE87_00497.
  2-Methyl-1-hydroxypropyl-ThPP + Enzyme N6-(lipoyl)lysine <=> [Dihydrolipoyllysine-residue (2-methylpropanoyl)transferase] S-(2-methylpropanoyl)dihydrolipoyllysine + Thiamin diphosphate (R07600, EC 1.2.4.4). Catalysed by 2-oxoisovalerate dehydrogenase E1 component: INE87_00497.
  (S)-3-Methyl-2-oxopentanoic acid + Thiamin diphosphate => 2-Methyl-1-hydroxybutyl-ThPP. (S)-3-Methyl-2-oxopentanoic acid + Thiamin diphosphate <=> 2-Methyl-1-hydroxybutyl-ThPP + CO2 (R07603, EC 1.2.4.4). Catalysed by 2-oxoisovalerate dehydrogenase E1 component: INE87_00497.
  Enzyme N6-(lipoyl)lysine + 2-Methyl-1-hydroxybutyl-ThPP => [Dihydrolipoyllysine-residue (2-methylpropanoyl)transferase] S-(2-methylbutanoyl)dihydrolipoyllysine + Thiamin diphosphate. 2-Methyl-1-hydroxybutyl-ThPP + Enzyme N6-(lipoyl)lysine <=> [Dihydrolipoyllysine-residue (2-methylpropanoyl)transferase] S-(2-methylbutanoyl)dihydrolipoyllysine + Thiamin diphosphate (R07604, EC 1.2.4.4). Catalysed by 2-oxoisovalerate dehydrogenase E1 component: INE87_00497.
  L-Valine <=> 3-Methyl-2-oxobutanoic acid. L-Valine + 2-Oxoglutarate <=> 3-Methyl-2-oxobutanoic acid + L-Glutamate (R01214, EC 2.6.1.42). Catalysed by branched-chain amino acid aminotransferase: ilvE.
  L-Isoleucine <=> (S)-3-Methyl-2-oxopentanoic acid. L-Isoleucine + 2-Oxoglutarate <=> (S)-3-Methyl-2-oxopentanoic acid + L-Glutamate (R02199, EC 2.6.1.42). Catalysed by branched-chain amino acid aminotransferase: ilvE.

Name of this pathway: Valine, leucine and isoleucine degradation - Parabacteroides merdae
KEGG pathway pmer00280
Class: Metabolism > Amino acid metabolism
